UDP-N-acetyl-alpha-D-glucosamine biosynthesis in Electrophorus electricus

Class: Nucleotide-sugar biosynthesis. Proteins placed by automatic annotation (unreviewed entries).

Sub-pathway: N-acetyl-alpha-D-glucosamine 1-phosphate from alpha-D-glucosamine 6-phosphate (route I)
Step 1 of 2: glucosamine-phosphate N-acetyltransferase (EC 2.3.1.4). Genes: GNPNAT1 (A0A4W4FPV8)
  D-glucosamine 6-phosphate + acetyl-CoA = N-acetyl-D-glucosamine 6-phosphate + CoA + H(+) [RHEA:10292]
Step 2 of 2: phosphoacetylglucosamine mutase (EC 5.4.2.3). Genes: PGM3 (A0A4W4HIR6)
  N-acetyl-alpha-D-glucosamine 1-phosphate = N-acetyl-D-glucosamine 6-phosphate [RHEA:23804]
